# Protein processing in endoplasmic reticulum - Equus przewalskii (Przewalski's horse)
KEGG pathway epz04141
Organism: Equus przewalskii (Przewalski's horse) (Eukaryotes > Animals > Mammals > Perissodactyla)
The steps and any description are KEGG's general ones. This genome's genes are matched to them by orthology.
Class: Genetic Information Processing > Folding, sorting and degradation

The endoplasmic reticulum (ER) is a subcellular organelle where proteins are folded with the help of lumenal chaperones. Newly synthesized peptides enter the ER via the sec61 pore and are glycosylated. Correctly folded proteins are packaged into transport vesicles that shuttle them to the Golgi complex. Misfolded proteins are retained within the ER lumen in complex with molecular chaperones. Proteins that are terminally misfolded bind to BiP and are directed toward degradation through the proteasome in a process called ER-associated degradation (ERAD). Accumulation of misfolded proteins in the ER causes ER stress and activates a signaling pathway called the unfolded protein response (UPR). In certain severe situations, however, the protective mechanisms activated by the UPR are not sufficient to restore normal ER function and cells die by apoptosis.

Genes
  SEC61A1 (103558629): Sec61 translocon alpha 1 subunit [K10956]
  SEC61A2 (103563360): Sec61 translocon alpha 2 subunit [K10956]
  SEC61B (103555264): Sec61 translocon beta subunit [K09481]
  SEC61G (103543613): Sec61 translocon gamma subunit [K07342]
  SEC62 (103558191): SEC62 homolog, preprotein translocation factor [K12275]
  SEC63 (103551387): SEC63 homolog, protein translocation regulator [K09540]
  RPN1 (103543403): dolichyl-diphosphooligosaccharide--protein glycosyltransferase subunit 1 [K12666]
  RPN2 (103560906): ribophorin II [K12667]
  DAD1 (103560892): defender against cell death 1 [K12668]
  TUSC3 (103559937): tumor suppressor candidate 3 [K12669, K19478]
  DDOST (103541346): dolichyl-diphosphooligosaccharide--protein glycosyltransferase non-catalytic subunit [K12670]
  STT3A (103557007): STT3A, catalytic subunit of the oligosaccharyltransferase complex [K07151; EC 2.4.99.18]
  STT3B (103561989): STT3B, catalytic subunit of the oligosaccharyltransferase complex [K07151; EC 2.4.99.18]
  MOGS (103557690): mannosyl-oligosaccharide glucosidase [K01228; EC 3.2.1.106]
  CKAP4 (103555463): cytoskeleton associated protein 4 [K13999]
  RRBP1 (103554349): ribosome binding protein 1 [K14000]
  SIL1 (103551342): SIL1 nucleotide exchange factor [K14001]
  HYOU1 (103546654): hypoxia up-regulated 1 [K09486]
  HSPA5 (103552124): heat shock protein family [K09490; EC 5.6.1.10]
  DNAJB11 (103563354): DnaJ heat shock protein family (Hsp40) member B11 [K09517]
  DNAJC1 (103543784): DnaJ heat shock protein family (Hsp40) member C1 [K09521]
